MapMan bin: Protein homeostasis > ubiquitin-proteasome system > ubiquitin-fold protein conjugation > Cullin-based ubiquitylation complexes
Species: Gossypium hirsutum
Database: MapMan bin assignment (PLAZA 5.0)
Identifier: 19.2.2.8
Parent bin: Protein homeostasis > ubiquitin-proteasome system > ubiquitin-fold protein conjugation
Child terms with annotated genes: Protein homeostasis > ubiquitin-proteasome system > ubiquitin-fold protein conjugation > Cullin-based ubiquitylation complexes > SKP1-CUL1-FBX (SCF) E3 ubiquitin ligase complexes (233); Protein homeostasis > ubiquitin-proteasome system > ubiquitin-fold protein conjugation > Cullin-based ubiquitylation complexes > CUL3-BTB E3 ubiquitin ligase complexes (99); Protein homeostasis > ubiquitin-proteasome system > ubiquitin-fold protein conjugation > Cullin-based ubiquitylation complexes > CUL4-DDB1 E3 ubiquitin ligase complexes (36)

Protein homeostasis > ubiquitin-proteasome system > ubiquitin-fold protein conjugation > Cullin-based ubiquitylation complexes > SKP1-CUL1-FBX (SCF) E3 ubiquitin ligase complexes (233):
Gohir.A01G002433 Gohir.A09G200800 Gohir.D08G025822 Gohir.A07G015100 Gohir.A02G128700 Gohir.A10G020900 Gohir.D06G037600 Gohir.A12G037050 Gohir.D12G204500 Gohir.A11G160450 Gohir.D11G166700 Gohir.A06G153600 Gohir.D09G107500 Gohir.D09G009200 Gohir.D11G180200 Gohir.A12G201800 Gohir.D01G109200 Gohir.A08G074300 Gohir.A09G070900 Gohir.D03G024000 Gohir.A06G138800 Gohir.A05G165700 Gohir.A11G116400 Gohir.A07G110300 Gohir.A08G246000
Gohir.A10G002800 Gohir.A12G009700 Gohir.D03G062300 Gohir.A06G034600 Gohir.D06G035100 Gohir.D01G023466 Gohir.D09G010500 Gohir.A09G110920 Gohir.A08G015200 Gohir.A03G053300 Gohir.A08G015350 Gohir.A08G015132 Gohir.A06G001900 Gohir.A08G015116 Gohir.D08G107300 Gohir.A11G051400 Gohir.A10G108116 Gohir.A05G401400 Gohir.A05G370600 Gohir.D08G148100 Gohir.A11G269800 Gohir.A12G006100 Gohir.A06G034525 Gohir.D12G255200 Gohir.D05G076600
Gohir.A01G002400 Gohir.A07G209200 Gohir.A05G240800 Gohir.D06G150300 Gohir.A08G015180 Gohir.A06G021300 Gohir.D11G322400 Gohir.A08G052000 Gohir.A12G072600 Gohir.D11G280000 Gohir.D08G061666 Gohir.A08G131500 Gohir.A11G173200 Gohir.A11G306900 Gohir.A09G062400 Gohir.D06G160400 Gohir.A06G034550 Gohir.D05G227400 Gohir.D12G035333 Gohir.A08G185300 Gohir.D09G059800 Gohir.D06G019072 Gohir.A06G034700 Gohir.D01G160200 Gohir.A12G071666
Gohir.A09G060100 Gohir.A06G045300 Gohir.A09G111000 Gohir.D10G043300 Gohir.D01G084650 Gohir.D01G023577 Gohir.D12G077409 Gohir.A05G073700 Gohir.D08G025811 Gohir.A12G031900 Gohir.D08G025733 Gohir.D03G025400 Gohir.D10G181300 Gohir.D04G014500 Gohir.D10G211550 Gohir.D09G070700 Gohir.D02G086600 Gohir.D11G296400 Gohir.A01G127700 Gohir.D11G076400 Gohir.D06G114300 Gohir.A02G172900 Gohir.D01G220201 Gohir.A06G037000 Gohir.D08G025800
Gohir.A07G209100 Gohir.D03G039400 Gohir.D05G149900 Gohir.A06G008600 Gohir.A10G174800 Gohir.A11G282760 Gohir.A01G030451 Gohir.A08G015164 Gohir.D12G035400 Gohir.A09G011500 Gohir.D01G169300 Gohir.D09G059300 Gohir.D12G009700 Gohir.A01G230200 Gohir.D03G060601 Gohir.D04G099000 Gohir.D08G138020 Gohir.A05G034200 Gohir.A12G254499 Gohir.D10G123400 Gohir.D12G036800 Gohir.D01G002000 Gohir.D05G054300 Gohir.D06G035150 Gohir.D01G195200
Gohir.A08G015400 Gohir.A12G246000 Gohir.D10G097100 Gohir.D09G061300 Gohir.D06G160200 Gohir.D11G121500 Gohir.D13G046300 Gohir.D09G195100 Gohir.D05G242000 Gohir.D05G035600 Gohir.A12G274800 Gohir.A04G062200 Gohir.A02G011600 Gohir.D12G275500 Gohir.D08G203400 Gohir.A09G060800 Gohir.D03G007000 Gohir.D03G007200 Gohir.A09G095500 Gohir.D03G113600 Gohir.D09G095200 Gohir.A10G077500 Gohir.D06G004200 Gohir.A02G156700 Gohir.D06G204100
Gohir.A10G090900 Gohir.D09G107700 Gohir.A03G053200 Gohir.A10G203450 Gohir.A06G144600 Gohir.D10G021700 Gohir.A11G072300 Gohir.A03G025000 Gohir.A11G093400 Gohir.A05G205700 Gohir.D06G143600 Gohir.D06G045800 Gohir.D12G070500 Gohir.A01G035600 Gohir.A01G205800 Gohir.D12G112300 Gohir.A01G178400 Gohir.D11G098400 Gohir.A08G015148 Gohir.A13G047900 Gohir.D11G054800 Gohir.A13G095500 Gohir.A11G089200 Gohir.D01G002100 Gohir.A02G068700
Gohir.D08G025877 Gohir.D13G089600 Gohir.D08G267000 Gohir.D08G083600 Gohir.D12G040400 Gohir.A02G109500 Gohir.A06G034800 Gohir.D07G014800 Gohir.D08G252300 Gohir.A08G096400 Gohir.D08G025844 Gohir.A01G169200 Gohir.A12G035800 Gohir.A01G100100 Gohir.A05G052600 Gohir.A05G370466 Gohir.A08G231900 Gohir.D07G113900 Gohir.D02G075200 Gohir.D13G149200 Gohir.A10G163000 Gohir.D05G158266 Gohir.D01G114480 Gohir.D10G159700 Gohir.A02G155300
Gohir.A12G109300 Gohir.D04G045000 Gohir.A09G010100 Gohir.D05G209000 Gohir.D12G005600 Gohir.D05G168700 Gohir.D03G143500 Gohir.A06G196600 Gohir.A03G180900 Gohir.D06G035300 Gohir.D08G025866 Gohir.D04G013700 Gohir.D08G153000 Gohir.A10G042400 Gohir.A08G015500 Gohir.D08G025855 Gohir.D06G035200 Gohir.A01G121800 Gohir.D02G012400 Gohir.A05G224900 Gohir.A12G037000 Gohir.D10G002800 Gohir.D10G074100 Gohir.D03G113900 Gohir.A02G172700
Gohir.D07G215000 Gohir.D02G203142 Gohir.A02G123901 Gohir.A08G126700 Gohir.D10G169400 Gohir.A05G147400 Gohir.D11G093500 Gohir.D07G215300

Protein homeostasis > ubiquitin-proteasome system > ubiquitin-fold protein conjugation > Cullin-based ubiquitylation complexes > CUL3-BTB E3 ubiquitin ligase complexes (99):
Gohir.A01G094600, Gohir.A02G007300, Gohir.A02G007350, Gohir.A02G025000, Gohir.A02G070300, Gohir.A02G072800, Gohir.A02G152200, Gohir.A02G152400, Gohir.A03G175800, Gohir.A03G183500, Gohir.A04G003400, Gohir.A04G147900, Gohir.A05G059600, Gohir.A05G183400, Gohir.A05G269300, Gohir.A05G328100, Gohir.A05G401600, Gohir.A05G401700, Gohir.A06G101900, Gohir.A06G166100, Gohir.A07G033100, Gohir.A07G054500, Gohir.A07G201300, Gohir.A08G033500, Gohir.A08G033600,
Gohir.A08G044900, Gohir.A08G073400, Gohir.A08G185200, Gohir.A08G194400, Gohir.A09G018200, Gohir.A11G023600, Gohir.A11G048400, Gohir.A11G093600, Gohir.A11G116800, Gohir.A11G120200, Gohir.A11G138400, Gohir.A11G215650, Gohir.A11G216100, Gohir.A11G216900, Gohir.A11G230000, Gohir.A11G321900, Gohir.A12G009400, Gohir.A12G075300, Gohir.A12G110300, Gohir.A12G187200, Gohir.A12G231800, Gohir.A13G046100, Gohir.A13G070500, Gohir.A13G221500, Gohir.D01G079100,
Gohir.D01G138700, Gohir.D02G007100, Gohir.D02G032200, Gohir.D02G077400, Gohir.D02G080000, Gohir.D02G199600, Gohir.D02G205100, Gohir.D03G027800, Gohir.D03G028000, Gohir.D04G013900, Gohir.D04G013950, Gohir.D04G014000, Gohir.D04G014100, Gohir.D04G014150, Gohir.D04G192200, Gohir.D05G061800, Gohir.D05G271200, Gohir.D05G304600, Gohir.D05G328100, Gohir.D05G386300, Gohir.D06G103900, Gohir.D06G171500, Gohir.D07G036400, Gohir.D07G058900, Gohir.D07G207600,
Gohir.D08G044200, Gohir.D08G054600, Gohir.D08G203300, Gohir.D08G212200, Gohir.D09G017500, Gohir.D11G023300, Gohir.D11G052000, Gohir.D11G098600, Gohir.D11G121900, Gohir.D11G124900, Gohir.D11G144100, Gohir.D11G206400, Gohir.D11G207300, Gohir.D11G207600, Gohir.D11G241800, Gohir.D11G340900, Gohir.D12G009300, Gohir.D12G073400, Gohir.D12G113300, Gohir.D12G190201, Gohir.D12G235425, Gohir.D13G045200, Gohir.D13G051200, Gohir.D13G225500

Protein homeostasis > ubiquitin-proteasome system > ubiquitin-fold protein conjugation > Cullin-based ubiquitylation complexes > CUL4-DDB1 E3 ubiquitin ligase complexes (36):
- Gohir.A12G234800
- Gohir.A07G203800
- Gohir.A03G216700
- Gohir.A06G137800
- Gohir.A06G103100
- Gohir.A11G095100
- Gohir.A01G171100
- Gohir.D08G018000
- Gohir.A04G132000
- Gohir.A12G036100
- Gohir.D04G168600
- Gohir.A04G110100
- Gohir.A06G196800
- Gohir.D02G227700
- Gohir.A05G221400
- Gohir.D06G111300
- Gohir.D06G143000
- Gohir.A08G008000
- Gohir.D04G150300
- Gohir.A03G206300
- Gohir.D10G042300
- Gohir.D06G204300
- Gohir.D02G238300
- Gohir.D11G159400
- Gohir.D05G224100
- Gohir.D07G209800
- Gohir.D11G100100
- Gohir.A06G032640
- Gohir.A10G010500
- Gohir.D06G032700
- Gohir.A11G152500
- Gohir.A10G041500
- Gohir.D12G235900
- Gohir.D01G162100
- Gohir.D10G010200
- Gohir.D12G036500
